Organism: Tarenaya hassleriana
Source: MapMan bin assignment (PLAZA 5.0)

Genes assigned to this bin (5):
THA.LOC104798357, THA.LOC104808381, THA.LOC104808939, THA.LOC104821412, THA.LOC104825063

MapMan bin: Solute transport > carrier-mediated transport > MFS superfamily > organic phosphate/glycerol-3-phosphate permease (G3P)
Identifier: 24.2.2.8
Parent bin: Solute transport > carrier-mediated transport > MFS superfamily
